Purine biosynthesis in Methylocaldum marinum S8

Genome GCF_003584645.1 (Gammaproteobacteria); 15 of 20 orthologous groups present.

- PurF, Glutamine phosphoribosylpyrophosphate amidotransferase (COG0034; EC 2.4.2.14): sS8_RS04970 (WP_119628681.1, 502 aa)
- PurD, Phosphoribosylamine-glycine ligase (COG0151; EC 6.3.4.13): sS8_RS20280 (WP_119631353.1, 425 aa)
- PurT, Formate-dependent phosphoribosylglycinamide formyltransferase (COG0027; EC 2.1.2.-): sS8_RS22790 (WP_232020677.1, 400 aa)
- PurL1, Phosphoribosylformylglycinamidine (FGAM) synthase, synthetase domain (COG0046; EC 6.3.5.3): sS8_RS07710 (WP_119629143.1, 1292 aa)
- PurL2, Phosphoribosylformylglycinamidine (FGAM) synthase, glutamine amidotransferase domain (COG0047; EC 6.3.5.3): sS8_RS07710 (WP_119629143.1, 1292 aa)
- PurM, Phosphoribosylaminoimidazole (AIR) synthetase (COG0150; EC 6.3.3.1): sS8_RS10410 (WP_119629592.1, 349 aa)
- PurK, Phosphoribosylaminoimidazole carboxylase (NCAIR synthetase) (COG0026; EC 6.3.4.18): sS8_RS02465 (WP_119628267.1, 376 aa)
- PurE, Phosphoribosylcarboxyaminoimidazole (NCAIR) mutase (COG0041; EC 5.4.99.18): sS8_RS02470 (WP_119628268.1, 162 aa)
- PurC, Phosphoribosylaminoimidazole-succinocarboxamide (SAICAR) synthase (COG0152; EC 6.3.2.6): sS8_RS18220 (WP_119632880.1, 297 aa)
- PurB, Adenylosuccinate lyase (COG0015; EC 4.3.2.2): sS8_RS25875 (WP_119632281.1, 453 aa)
- PurH, Phosphoribosylaminoimidazolecarboxamide formyltransferase (AICAR transformylase) (COG0138; EC 2.1.2.3): sS8_RS21245 (WP_119631515.1, 521 aa)
- PurA, Adenylosuccinate synthase (COG0104; EC 6.3.4.4): sS8_RS09860 (WP_119629498.1, 430 aa)
- GuaB, IMP dehydrogenase/GMP reductase (COG0516; EC 1.1.1.205): sS8_RS12250 (WP_119629878.1, 487 aa)
- GuaA1, GMP synthase, glutamine amidotransferase domain (COG0518; EC 6.3.5.2): sS8_RS12255 (WP_119629879.1, 525 aa)
- GuaA2, GMP synthase, PP-ATPase domain/subunit (COG0519; EC 6.3.5.2): sS8_RS12255 (WP_119629879.1, 525 aa)
Not found in this genome: PurN (COG0299), PurU (COG0788), PurS (COG1828), PurP (COG1759), PurO (COG3363)
